# Lipopolysaccharide biosynthesis - Xenorhabdus bovienii CS03
KEGG pathway xbv00540
Organism: Xenorhabdus bovienii CS03 (Prokaryotes > Bacteria > Enterobacteria > Xenorhabdus)
Projected from a reference pathway through KEGG orthologs, so not all of it need apply to this organism.
Class: Metabolism > Glycan biosynthesis and metabolism

Lipopolysaccharide (LPS) is the major component of the outer membrane of Gram-negative bacteria consisting of three domains: a hydrophobic anchor called lipid A, a non-repeating core oligosaccharide (OS) and a repetitive glycan polymer called O-antigen or O-polysaccharide (O-PS). The enzymes for the biosynthesis of lipid A are well conserved among Gram-negative bacterial species. The core OS connecting lipid A with O-antigen is divided into inner and outer parts. Five core types, K-12 and R1-R4, are identified in Escherichia coli, with the common inner part composed of Kdo (ketodeoxyoctulosonic acid) and Hep (heptose) residues and the outer part made of various sugar residues. O-antigen is the most variable part used for serotyping of pathogenic Escherichia coli, where about 170 types are known. All three domains are involved in toxicity, pathogenicity, antimicrobial resistance and other activities.

KDO2-lipid A biosynthesis, Raetz pathway, LpxL-LpxM type (module M00060, complete in this genome)
Step 1: UDP-N-acetyl-alpha-D-glucosamine => UDP-3-O-(3-hydroxytetradecanoyl)-N-acetylglucosamine. (3R)-3-Hydroxytetradecanoyl-[acyl-carrier protein] + UDP-N-acetyl-alpha-D-glucosamine <=> Acyl-carrier protein + UDP-3-O-(3-hydroxytetradecanoyl)-N-acetylglucosamine (R04567, EC 2.3.1.129). Catalysed by UDP-N-acetylglucosamine acyltransferase: lpxA (XBW1_4160).
Step 2: UDP-3-O-(3-hydroxytetradecanoyl)-N-acetylglucosamine => UDP-3-O-(3-hydroxytetradecanoyl)-D-glucosamine. UDP-3-O-(3-hydroxytetradecanoyl)-N-acetylglucosamine + H2O <=> UDP-3-O-(3-hydroxytetradecanoyl)-D-glucosamine + Acetate (R04587, EC 3.5.1.108). Catalysed by UDP-3-O-[3-hydroxymyristoyl] N-acetylglucosamine deacetylase: lpxC (XBW1_3905).
Step 3: UDP-3-O-(3-hydroxytetradecanoyl)-D-glucosamine => UDP-2,3-bis(3-hydroxytetradecanoyl)glucosamine. UDP-3-O-(3-hydroxytetradecanoyl)-D-glucosamine + (3R)-3-Hydroxytetradecanoyl-[acyl-carrier protein] <=> UDP-2,3-bis(3-hydroxytetradecanoyl)glucosamine + Acyl-carrier protein (R04550, EC 2.3.1.191). Catalysed by UDP-3-O-[3-hydroxymyristoyl] glucosamine N-acyltransferase: lpxD (XBW1_4162).
Step 4: UDP-2,3-bis(3-hydroxytetradecanoyl)glucosamine => Lipid X. UDP-2,3-bis(3-hydroxytetradecanoyl)glucosamine + H2O <=> UMP + Lipid X (R04549, EC 3.6.1.54). Catalysed by UDP-2,3-diacylglucosamine hydrolase: lpxH (XBW1_0881).
Step 5: UDP-2,3-bis(3-hydroxytetradecanoyl)glucosamine + Lipid X => Lipid A disaccharide. UDP-2,3-bis(3-hydroxytetradecanoyl)glucosamine + Lipid X <=> UDP + Lipid A disaccharide (R04606, EC 2.4.1.182). Catalysed by lipid-A-disaccharide synthase: lpxB (XBW1_4159).
Step 6: Lipid A disaccharide => 2,3,2'3'-Tetrakis(3-hydroxytetradecanoyl)-D-glucosaminyl-1,6-beta-D-glucosamine 1,4'-bisphosphate. ATP + Lipid A disaccharide <=> ADP + 2,3,2'3'-Tetrakis(3-hydroxytetradecanoyl)-D-glucosaminyl-1,6-beta-D-glucosamine 1,4'-bisphosphate (R04657, EC 2.7.1.130). Catalysed by tetraacyldisaccharide 4'-kinase: lpxK (XBW1_3319).
Step 7: 2,3,2'3'-Tetrakis(3-hydroxytetradecanoyl)-D-glucosaminyl-1,6-beta-D-glucosamine 1,4'-bisphosphate => 3-Deoxy-D-manno-octulosonyl-lipid IV(A). 2,3,2'3'-Tetrakis(3-hydroxytetradecanoyl)-D-glucosaminyl-1,6-beta-D-glucosamine 1,4'-bisphosphate + CMP-3-deoxy-D-manno-octulosonate <=> 3-Deoxy-D-manno-octulosonyl-lipid IV(A) + CMP (R04658, EC 2.4.99.12). Catalysed by 3-deoxy-D-manno-octulosonic-acid transferase: waaA (XBW1_4695).
Step 8: 3-Deoxy-D-manno-octulosonyl-lipid IV(A) => KDO2-lipid IVA. 3-Deoxy-D-manno-octulosonyl-lipid IV(A) + CMP-3-deoxy-D-manno-octulosonate <=> KDO2-lipid IVA + CMP (R05074, EC 2.4.99.13). Catalysed by 3-deoxy-D-manno-octulosonic-acid transferase: waaA.
Step 9: KDO2-lipid IVA => Lauroyl-KDO2-lipid IV(A). Dodecanoyl-[acyl-carrier protein] + KDO2-lipid IVA <=> Lauroyl-KDO2-lipid IV(A) + Acyl-carrier protein (R05146, EC 2.3.1.241). Catalysed by Kdo2-lipid IVA lauroyltransferase/acyltransferase: htrB (XBW1_2687).
Step 10: Lauroyl-KDO2-lipid IV(A) => KDO2-lipid A. Tetradecanoyl-[acp] + Lauroyl-KDO2-lipid IV(A) <=> KDO2-lipid A + Acyl-carrier protein (R05075, EC 2.3.1.243). Catalysed by lauroyl-Kdo2-lipid IVA myristoyltransferase: msbB (XBW1_1951).

Further reactions
* Undecaprenyl phosphate alpha-L-Ara4N + 2,3,2'3'-Tetrakis(3-hydroxytetradecanoyl)-D-glucosaminyl-1,6-beta-D-glucosamine 1,4'-bisphosphate => Lipid IIA. Undecaprenyl phosphate alpha-L-Ara4N + 2,3,2'3'-Tetrakis(3-hydroxytetradecanoyl)-D-glucosaminyl-1,6-beta-D-glucosamine 1,4'-bisphosphate <=> Lipid IIA + di-trans,poly-cis-Undecaprenyl phosphate (R09773, EC 2.4.2.43). Catalysed by 4-amino-4-deoxy-L-arabinose transferase: pbgE (XBW1_3008).
* Undecaprenyl phosphate alpha-L-Ara4N + Lipid IVB => Lipid IIB. Undecaprenyl phosphate alpha-L-Ara4N + Lipid IVB <=> Lipid IIB + di-trans,poly-cis-Undecaprenyl phosphate (R12207, EC 2.4.2.43). Catalysed by 4-amino-4-deoxy-L-arabinose transferase: pbgE.
* (9Z)-Hexadec-9-enoyl-KDO2-lipid IV(A) => Palmitoleoyl-myristoyl-KDO2-lipid A. Tetradecanoyl-[acp] + (9Z)-Hexadec-9-enoyl-KDO2-lipid IV(A) <=> Palmitoleoyl-myristoyl-KDO2-lipid A + Acyl-carrier protein (R12197, EC 2.3.1.243). Catalysed by lauroyl-Kdo2-lipid IVA myristoyltransferase: msbB.
* Undecaprenyl phosphate alpha-L-Ara4N + KDO2-lipid A => alpha-Kdo-(2->4)-alpha-Kdo-(2->6)-[4-P-L-Ara4N]-lipid A. KDO2-lipid A + Undecaprenyl phosphate alpha-L-Ara4N <=> alpha-Kdo-(2->4)-alpha-Kdo-(2->6)-[4-P-L-Ara4N]-lipid A + di-trans,poly-cis-Undecaprenyl phosphate (R09781, EC 2.4.2.43). Catalysed by 4-amino-4-deoxy-L-arabinose transferase: pbgE.
* KDO2-lipid A => KDO2-lipid A 1-diphosphate. di-trans,poly-cis-Undecaprenyl diphosphate + KDO2-lipid A <=> di-trans,poly-cis-Undecaprenyl phosphate + KDO2-lipid A 1-diphosphate (R11186, EC 2.7.4.29). Catalysed by Kdo2-lipid A phosphotransferase: yeiU (XBW1_2520).
* Octadecanoyl-[acyl-carrier protein] + H. pylori KDO2-lipid IVA <=> Stearoyl-KDO2-lipid IVA + Acyl-carrier protein (R12193, EC 2.3.1.-). Catalysed by Kdo2-lipid IVA lauroyltransferase/acyltransferase: htrB.
* 3-Deoxy-D-manno-octulosonyl-lipid IV(A) + CMP-3-deoxy-D-manno-octulosonate <=> Di[3-deoxy-D-manno-octulosonyl]-lipid IV(A) + CMP (R06285, EC 2.4.99.13). Catalysed by 3-deoxy-D-manno-octulosonic-acid transferase: waaA.

Other genes on the map
* rfaC (XBW1_4687): Lipopolysaccharide heptosyltransferase 1 [K02841; EC 2.4.99.23]
* rfaF (XBW1_4686): ADP-heptose--LPS heptosyltransferase 2 [K02843; EC 2.4.99.24]
* rfaQ (XBW1_4693): Lipopolysaccharide core heptosyltransferase rfaQ [K02849; EC 2.4.99.25]
* XBW1_4692: Lipopolysaccharide core biosynthesis protein RfaG (Glucosyltransferase I) [K02844; EC 2.4.1.-]
* rfaL (XBW1_4699): O-antigen ligase [K02847; EC 2.4.99.26]

Compounds on the reference map, across all species
UDP-N-acetyl-alpha-D-glucosamine; D-Ribulose 5-phosphate; Acyl-carrier protein; D-Arabinose 5-phosphate; 3-Deoxy-D-manno-octulosonate; Octadecanoyl-[acyl-carrier protein]; CMP-3-deoxy-D-manno-octulosonate; 3-Deoxy-D-manno-octulosonate 8-phosphate; UDP-2,3-bis(3-hydroxytetradecanoyl)glucosamine; UDP-3-O-(3-hydroxytetradecanoyl)-N-acetylglucosamine; Lipid X; 2,3,2'3'-Tetrakis(3-hydroxytetradecanoyl)-D-glucosaminyl-1,6-beta-D-glucosamine 1,4'-bisphosphate; Lipid A disaccharide; Dodecanoyl-[acyl-carrier protein]; Sedoheptulose 7-phosphate; Tetradecanoyl-[acp]; UDP-3-O-(3-hydroxytetradecanoyl)-D-glucosamine; 3-Deoxy-D-manno-octulosonyl-lipid IV(A); KDO2-lipid IVA; KDO2-lipid A; Lauroyl-KDO2-lipid IV(A); ADP-D-glycero-beta-D-manno-heptose; ADP-L-glycero-beta-D-manno-heptose; D-glycero-beta-D-manno-Heptose 7-phosphate; D-glycero-beta-D-manno-Heptose 1-phosphate; D-glycero-beta-D-manno-Heptose 1,7-bisphosphate; 4-O-Phospho-alpha-Kdo-(2->6)-lipid IVA; D-glycero-alpha-D-manno-Heptose 7-phosphate; D-glycero-alpha-D-manno-Heptose 1,7-bisphosphate; D-glycero-alpha-D-manno-Heptose 1-phosphate; GDP-D-glycero-alpha-D-manno-heptose; Lipid IIA; alpha-Kdo-(2->4)-alpha-Kdo-(2->6)-[4-P-L-Ara4N]-lipid A; (9Z)-Hexadec-9-enoyl-KDO2-lipid IV(A); KDO2-lipid A 1-diphosphate; PEtN-KDO2-lipid A; KDO2-lipid A 1-(2-aminoethyl diphosphate); KDO2-lipid A 1,4'-bis(2-aminoethyl diphosphate); Lipid IVB; Deacyl-lipid IVB; Deacyl-lipid IVA; H. pylori KDO2-lipid A; Palmitoleoyl-myristoyl-KDO2-lipid A; 3'-O-Deacylated KDO2-lipid A; C16-KDO2-lipid A; 1-Dephospho-KDO2-lipid A; 1-PEtN-KDO2-lipid A; 1-PEtN-KDO-lipid A; 4'-Dephosphorylated 1-PEtN-KDO-lipid A; H. pylori KDO-lipid A; Stearoyl-KDO2-lipid IVA; Lipid IIB; (S)-2-Hydroxymyristate-modified lipid A; H. pylori KDO2-lipid IVA

Modules complete in this genome
* KDO2-lipid A biosynthesis, Raetz pathway, LpxL-LpxM type (M00060)

Related pathways
* Pentose phosphate pathway; Amino sugar and nucleotide sugar metabolism
